Pyrimidine metabolism - Spiroplasma melliferum
KEGG pathway smei00240
Organism: Spiroplasma melliferum (Prokaryotes > Bacteria > Mycoplasmatota > Spiroplasma)
Derived from the reference map by orthology, which does not show that the pathway is active here.
Only part of this genome's gene assignments is listed here.
Class: Metabolism > Nucleotide metabolism

[Reactions]
- (S)-Dihydroorotate <=> Orotate. (S)-Dihydroorotate + NAD+ <=> Orotate + H+ + NADH (R01869, EC 1.3.1.14). Catalysed by dihydroorotate dehydrogenase electron transfer subunit: SRED_002557.
- UTP => CTP. ATP + UTP + Ammonia <=> ADP + Orthophosphate + CTP (R00571, EC 6.3.4.2). Catalysed by CTP synthase: SRED_001931.
- UTP => CTP. ATP + UTP + L-Glutamine + H2O <=> ADP + Orthophosphate + CTP + L-Glutamate (R00573, EC 6.3.4.2). Catalysed by CTP synthase: SRED_001931.
- Deoxycytidine => dCMP. ATP + Deoxycytidine <=> ADP + dCMP (R01666, EC 2.7.1.74). Catalysed by deoxyadenosine/deoxycytidine kinase: SRED_002142.
